A KEGG organism pathway
Organism: Capilliphycus salinus (Prokaryotes > Bacteria > Cyanobacteriota > Capilliphycus)
The steps and any description are KEGG's general ones. This genome's genes are matched to them by orthology.
Only part of this genome's gene assignments is listed here.

## Reactions
- D-Ribulose 5-phosphate <=> D-Xylulose 5-phosphate (R01529, EC 5.1.3.1). Catalysed by ribulose-phosphate 3-epimerase: rpe (ACL6C3_20510).

This pathway is Pentose and glucuronate interconversions - Capilliphycus salinus.
KEGG pathway csau00040
Class: Metabolism > Carbohydrate metabolism
